Organism: Tateyamaria omphalii. Proteins placed by automatic annotation (unreviewed entries).

Sub-pathway: glutaryl-CoA from L-lysine
Step 6 of 6: dihydrolipoyllysine-residue succinyltransferase (EC 2.3.1.61). Genes: BWR18_00955 (A0A1P8MQS6)
  N(6)-[(R)-dihydrolipoyl]-L-lysyl-[protein] + succinyl-CoA = N(6)-[(R)-S(8)-succinyldihydrolipoyl]-L-lysyl-[protein] + CoA [RHEA:15213]

Pathway: L-lysine degradation via saccharopine pathway (amino-acid degradation) in Tateyamaria omphalii.
